One subsystem of EMBL GEMs Pontibacillus litoralis JSM 072002, a genome-scale metabolic model of Pontibacillus litoralis JSM 072002: 17 reactions and 9 genes.
The model file names no subsystems; reactions are grouped by the subsystem or pathway that their identifiers have in BiGG, VMH, KEGG or MetaCyc, so a group may be only a fragment of its pathway.

1. Calcium / sodium antiporter (1:1)
   Calcium [cytosol] + Sodium [periplasm] ⇌ Sodium [cytosol] + Calcium [periplasm]
   Genes: WP_036835320.1

2. Cadmium (+2) transport in via permease (no H+)
   Cadmium [periplasm] → Cadmium [cytosol]
   Genes: WP_036834303.1 or WP_084600212.1

3. Chloride transport out via proton antiport (2:1) (periplasm)
   H+ [cytosol] + 2 Chloride [periplasm] → 2 Chloride [cytosol] + H+ [periplasm]

4. Cobalt transport in via permease (no H+)
   Co2+ [periplasm] → Co2+ [cytosol]
   Genes: WP_036834303.1 or WP_084600212.1

5. Cuprous Oxidase (Cu+1), EC 1.16.3
   4 Cu+ + 4 H+ + O2 → 4 Cu2+ + 2 H2O  (periplasm)
   Genes: WP_036833816.1

6. Copper transport in via permease (no H+)
   Cu2+ [periplasm] → Cu2+ [cytosol]
   Genes: WP_036834303.1 or WP_084600212.1

7. Iron (+2) transport in via permease (no H+)
   Fe2+ [periplasm] → Fe2+ [cytosol]
   Genes: WP_036834303.1 or WP_084600212.1

8. Ferroxidase, EC 1.16.3.1
   4 Fe2+ + 4 H+ + O2 → 4 Fe3+ + 2 H2O  (periplasm)
   Genes: WP_036833816.1

9. Potassium transport out via proton antiport (periplasm)
   Potassium [cytosol] + H+ [periplasm] → H+ [cytosol] + Potassium [periplasm]
   Genes: WP_036834152.1 or WP_084600242.1

10. Magnesium (Mg+2) ABC transporter (ubtake, periplasm), EC 3.6.3.2
   ATP [cytosol] + H2O [cytosol] + Magnesium [periplasm] → ADP [cytosol] + H+ [cytosol] + Magnesium [cytosol] + Phosphate [cytosol]
   Genes: WP_036834370.1 or WP_084600253.1

11. Manganese transport in via permease (no H+)
   Mn2+ [periplasm] → Mn2+ [cytosol]
   Genes: WP_036834303.1 or WP_084600212.1

12. Sodium transport out via proton antiport (cytoplasm to periplasm)
   Sodium [cytosol] + H+ [periplasm] → H+ [cytosol] + Sodium [periplasm]
   Genes: WP_036833684.1 or WP_084600242.1

13. Ammonia reversible transport (periplasm)
   Ammonium [periplasm] ⇌ Ammonium [cytosol]
   Genes: none (spontaneous)

14. Nitrite transport in via proton symport, reversible (periplasm)
   H+ [periplasm] + Nitrite [periplasm] ⇌ H+ [cytosol] + Nitrite [cytosol]

15. O2 transport via diffusion (periplasm)
   O2 [periplasm] ⇌ O2 [cytosol]
   Genes: none (spontaneous)

16. Sulfate transport in via proton symport (periplasm to cytoplasm)
   H+ [periplasm] + Sulfate [periplasm] → H+ [cytosol] + Sulfate [cytosol]

17. Zinc transport in via permease (no H+)
   Zinc [periplasm] → Zinc [cytosol]
   Genes: WP_036834303.1 or WP_084600212.1

Genes: WP_036835320.1, WP_036834303.1, WP_084600212.1, WP_036833816.1, WP_036834152.1, WP_084600242.1, WP_036834370.1, WP_084600253.1, WP_036833684.1

Subsystem: Inorganic Ion Transport and Metabolism